Organism: Aegilops tauschii
Source: MapMan bin assignment (PLAZA 5.0)

Genes assigned to this bin (4):
AET2Gv20049500 AET3Gv20715400 AET7Gv21019400 AET2Gv20872800

MapMan bin: Protein homeostasis > proteolysis > serine-type peptidase activities > S8-class protease (subtilisin) families > protease (SBT2)
Identifier: 19.4.2.1.2
Parent bin: Protein homeostasis > proteolysis > serine-type peptidase activities > S8-class protease (subtilisin) families
